Organism: Cupriavidus lacunae. Proteins placed by automatic annotation (unreviewed entries).

Member: molybdopterin synthase (EC 2.8.1.12). Genes: DN412_08355 (A0A370NYF2)
  2 [molybdopterin-synthase sulfur-carrier protein]-C-terminal-Gly-aminoethanethioate + cyclic pyranopterin phosphate + H2O = molybdopterin + 2 [molybdopterin-synthase sulfur-carrier protein]-C-terminal Gly-Gly + 2 H(+) [RHEA:26333]
Member: molybdopterin adenylyltransferase (EC 2.7.7.75). Genes: DN412_33630 (A0A370NK99)
  molybdopterin + ATP + H(+) = adenylyl-molybdopterin + diphosphate [RHEA:31331]
Member: molybdopterin molybdotransferase (EC 2.10.1.1). Genes: DN412_27690 (A0A370NNK7), DN412_08365 (A0A370NYH9), DN412_02295 (A0A370P1U8)
  adenylyl-molybdopterin + molybdate = Mo-molybdopterin + AMP + H(+) [RHEA:35047]
Member: GTP 3',8-cyclase (EC 4.1.99.22). Genes: moaA (DN412_34315, A0A370NJZ0), moaA (DN412_27680, A0A370NNH1), moaA (DN412_02310, A0A370P1U2)
  GTP + AH2 + S-adenosyl-L-methionine = (8S)-3',8-cyclo-7,8-dihydroguanosine 5'-triphosphate + 5'-deoxyadenosine + L-methionine + A + H(+) [RHEA:49576]
Member: cyclic pyranopterin monophosphate synthase (EC 4.6.1.17). Genes: moaC (DN412_34090, A0A370NK30)
  (8S)-3',8-cyclo-7,8-dihydroguanosine 5'-triphosphate = cyclic pyranopterin phosphate + diphosphate [RHEA:49580]

Pathway: molybdopterin biosynthesis (cofactor biosynthesis) in Cupriavidus lacunae.
